DUMP biosynthesis in Halobellus clavatus

Class: Pyrimidine metabolism. Proteins placed by automatic annotation (unreviewed entries).

Sub-pathway: dUMP from dCTP (dUTP route)
Step 1 of 2: dCTP deaminase (EC 3.5.4.13). Genes: dcd (SAMN04487946_101285, A0A1H3D0J0)
  dCTP + H2O + H(+) = dUTP + NH4(+) [RHEA:22680]
